Notch signaling pathway - Leguminivora glycinivorella (soybean pod borer)
KEGG pathway lgly04330
Organism: Leguminivora glycinivorella (soybean pod borer) (Eukaryotes > Animals > Insects > Lepidoptera)
Genes are placed on KEGG's reference pathway by orthology. The organism may not use every step.
Class: Environmental Information Processing > Signal transduction

Interactions and regulation (reference wiring, genes placed by orthology)
Key: -> activation, -| inhibition, => induced expression, =| repressed expression, --- binding, -+- dissociation, ..> indirect effect, -/- lost interaction, ... state change.
Fng -> N (inhibition)
N -> 125230323 [DTX]
N is linked to Su(H) via Notch intracellular domain
Su(H) --- Bx42
Su(H) => Hey
Delta -> N
Ser -> N (inhibition)
Tace -> N
numb -| N
the complex of aph-1 + Psn + pen-2 + Nct -> N
nej -> Su(H)
spen -| Su(H)
the complex of HDAC1 + H -| Su(H)
the complex of HDAC1 + Gro/125234038 [GRO] + H -| Su(H)
the complex of HDAC1 + 125228112 [CIR] -| Su(H)
Atx-1 -| Su(H)

Genes
Delta (125230348): neurogenic locus protein delta isoform X1 [K06051]
Ser (125232712): LOW QUALITY PROTEIN: protein serrate-like [K06052]
Fng (125228117): fringe glycosyltransferase [K05948; EC 2.4.1.222]
N (125241645): LOW QUALITY PROTEIN: neurogenic locus Notch protein-like [K02599]
Su(H) (125226833): suppressor of hairless protein [K06053]
Hey (125225840): hairy/enhancer-of-split related with YRPW motif protein-like [K09091]
numb (125231776): protein numb isoform X1 [K06057]
125230323: LOW QUALITY PROTEIN: protein deltex-like [K06058; EC 2.3.2.27]
Tace (125234118): ADAM 17-like protease [K06059; EC 3.4.24.86]
Psn (125232385): presenilin-1 isoform X1 [K04505; EC 3.4.23.-]
pen-2 (125240298): gamma-secretase subunit pen-2 [K06170]
Nct (125241558): nicastrin isoform X1 [K06171]
aph-1 (125237557): LOW QUALITY PROTEIN: gamma-secretase subunit Aph-1 [K06172]
nej (125229126): histone acetyltransferase p300-like [K04498; EC 2.3.1.48]
Bx42 (125237150): puff-specific protein Bx42 isoform X1 [K06063]
H (125232666): serine/arginine repetitive matrix protein 1 [K06064]
125234038: LOW QUALITY PROTEIN: protein groucho-like [K04497]
Gro (125234180): protein groucho-like [K04497]
125228112: corepressor interacting with RBPJ 1 [K06066]
spen (125231029): LOW QUALITY PROTEIN: protein split ends [K25100]
HDAC1 (125231601): histone deacetylase HDAC1 [K06067; EC 3.5.1.98]
Atx-1 (125231585): ataxin-1-like [K23616]
